Organism: Lactuca sativa

Inferred computationally, by protein orthology, from the curated rice pathway; names of forms and residue numbers follow that pathway's proteins.

Steps (the source gives no order; links and order are inferred where one step's product is used by another):

Reaction 1: PIN2 [endosome] PIN2 [plasma membrane]
Inputs: PIN2 (gene-LSAT_8X68601) [endosome]
Outputs: gene-LSAT_8X68601 [plasma membrane]
Positive regulators: Homologues of VLN2 [cytosol]
Where:
  Homologues of VLN2 = any of VLN2 (gene-LSAT_9X29140), VLN2 (gene-LSAT_3X120840), VLN2 (gene-LSAT_8X81241), VLN2 (gene-LSAT_5X161381)
Followed by: step 2

Reaction 2: Auxin efflux transport (plasma membrane)
Inputs: IAA(-) [cytosol]
Outputs: IAA(-) [periplasmic space]
Enzyme or catalyst: gene-LSAT_8X68601 [plasma membrane]
Where:
  IAA(-) = indole-3-acetate
Follows, from another pathway: Polar auxin transport

Members (5): gene-LSAT_3X120840, gene-LSAT_5X161381, gene-LSAT_8X68601, gene-LSAT_8X81241, gene-LSAT_9X29140

Pathway: Gravity sensing and statolith sedimentation
Plant Reactome R-LSA-9924494; GO: gravitropism (GO:0009630)

Parent pathway: Root gravitropism; Shoot gravitropism: development, growth, and architecture of shoot in response to gravity